Taurine biosynthesis in Cylicostephanus goldi

Class: Organosulfur biosynthesis. Proteins placed by automatic annotation (unreviewed entries).

Sub-pathway: hypotaurine from L-cysteine
Step 1 of 2: cysteine dioxygenase (EC 1.13.11.20). Genes: CGOC_LOCUS352 (A0A3P6Q7R2)
  L-cysteine + O2 = 3-sulfino-L-alanine + H(+) [RHEA:20441]
